# Ribosome - Agrobacterium vaccinii
KEGG pathway avq03010
Organism: Agrobacterium vaccinii (Prokaryotes > Bacteria > Alphaproteobacteria > Agrobacterium)
Genes are placed on KEGG's reference pathway by orthology. The organism may not use every step.
Class: Genetic Information Processing > Translation

Genes:
  HRR99_13175: 16S ribosomal RNA [K01977]
  HRR99_14715: 16S ribosomal RNA [K01977]
  HRR99_17515: 16S ribosomal RNA [K01977]
  HRR99_20530: 16S ribosomal RNA [K01977]
  HRR99_13160: 23S ribosomal RNA [K01980]
  HRR99_14730: 23S ribosomal RNA [K01980]
  HRR99_17500: 23S ribosomal RNA [K01980]
  HRR99_20545: 23S ribosomal RNA [K01980]
  rrf (HRR99_13155): 5S ribosomal RNA [K01985]
  rrf (HRR99_14735): 5S ribosomal RNA [K01985]
  rrf (HRR99_17495): 5S ribosomal RNA [K01985]
  rrf (HRR99_20550): 5S ribosomal RNA [K01985]
  rpsA (HRR99_17140): 30S ribosomal protein S1 [K02945]
  rpsB (HRR99_07740): 30S ribosomal protein S2 [K02967]
  rpsC (HRR99_05405): 30S ribosomal protein S3 [K02982]
  rpsD (HRR99_08255): 30S ribosomal protein S4 [K02986]
  rpsE (HRR99_05460): 30S ribosomal protein S5 [K02988]
  rpsF (HRR99_04885): 30S ribosomal protein S6 [K02990]
  rpsG (HRR99_05355): 30S ribosomal protein S7 [K02992]
  rpsH (HRR99_05445): 30S ribosomal protein S8 [K02994]
  rpsI (HRR99_05930): 30S ribosomal protein S9 [K02996]
  rpsJ (HRR99_05370): 30S ribosomal protein S10 [K02946]
  rpsK (HRR99_05490): 30S ribosomal protein S11 [K02948]
  HRR99_05350: 30S ribosomal protein S12 [K02950]
  rpsM (HRR99_05485): 30S ribosomal protein S13 [K02952]
  rpsN (HRR99_05440): 30S ribosomal protein S14 [K02954]
  rpsO (HRR99_14890): 30S ribosomal protein S15 [K02956]
  rpsP (HRR99_14170): 30S ribosomal protein S16 [K02959]
  rpsQ (HRR99_05420): 30S ribosomal protein S17 [K02961]
  HRR99_04880: 30S ribosomal protein S18 [K02963]
  rpsS (HRR99_05395): 30S ribosomal protein S19 [K02965]
  rpsT (HRR99_15120): 30S ribosomal protein S20 [K02968]
  HRR99_12385: 30S ribosomal protein S21 [K02970]
  HRR99_20730: 30S ribosomal protein S21 [K02970]
  rplA (HRR99_05305): 50S ribosomal protein L1 [K02863]
  rplB (HRR99_05390): 50S ribosomal protein L2 [K02886]
  rplC (HRR99_05375): 50S ribosomal protein L3 [K02906]
  rplD (HRR99_05380): 50S ribosomal protein L4 [K02926]
  rplE (HRR99_05435): 50S ribosomal protein L5 [K02931]
  rplF (HRR99_05450): 50S ribosomal protein L6 [K02933]
  rplI (HRR99_04870): 50S ribosomal protein L9 [K02939]
  rplJ (HRR99_05310): 50S ribosomal protein L10 [K02864]
  rplK (HRR99_05300): 50S ribosomal protein L11 [K02867]
  rplL (HRR99_05315): 50S ribosomal protein L7/L12 [K02935]
  rplM (HRR99_05935): 50S ribosomal protein L13 [K02871]
  rplN (HRR99_05425): 50S ribosomal protein L14 [K02874]
  HRR99_05470: 50S ribosomal protein L15 [K02876]
  rplP (HRR99_05410): 50S ribosomal protein L16 [K02878]
  rplQ (HRR99_05500): 50S ribosomal protein L17 [K02879]
  rplR (HRR99_05455): 50S ribosomal protein L18 [K02881]
  rplS (HRR99_14150): 50S ribosomal protein L19 [K02884]
  rplT (HRR99_00775): 50S ribosomal protein L20 [K02887]
  rplU (HRR99_13665): 50S ribosomal protein L21 [K02888]
  rplV (HRR99_05400): 50S ribosomal protein L22 [K02890]
  HRR99_05385: 50S ribosomal protein L23 [K02892]
  rplX (HRR99_05430): 50S ribosomal protein L24 [K02895]
  HRR99_10590: 50S ribosomal protein L25/general stress protein Ctc [K02897]
  rpmA (HRR99_13670): 50S ribosomal protein L27 [K02899]
  rpmB (HRR99_18645): 50S ribosomal protein L28 [K02902]
  rpmC (HRR99_05415): 50S ribosomal protein L29 [K02904]
  rpmD (HRR99_05465): 50S ribosomal protein L30 [K02907]
  rpmE (HRR99_11990): 50S ribosomal protein L31 [K02909]
  HRR99_15005: 50S ribosomal protein L32 [K02911]
  rpmG (HRR99_06230): 50S ribosomal protein L33 [K02913]
  rpmH (HRR99_01090): 50S ribosomal protein L34 [K02914]
  rpmI (HRR99_00770): 50S ribosomal protein L35 [K02916]
  rpmJ (HRR99_12065): 50S ribosomal protein L36 [K02919]
